GMP biosynthesis in Verticillium nonalfalfae

Class: Purine metabolism. Proteins placed by automatic annotation (unreviewed entries).

Sub-pathway: GMP from XMP (L-Gln route)
Step 1 of 1: GMP synthase (glutamine-hydrolyzing) (EC 6.3.5.2). Genes: GUA1 (D7B24_001294, A0A3M9XZY7)
  XMP + L-glutamine + ATP + H2O = GMP + L-glutamate + AMP + diphosphate + 2 H(+) [RHEA:11680]
